L-lysine biosynthesis via DAP pathway in Alistipes communis

Class: Amino-acid biosynthesis. Proteins placed by automatic annotation (unreviewed entries).

Sub-pathway: (S)-tetrahydrodipicolinate from L-aspartate
Step 1 of 4: aspartate kinase (EC 2.7.2.4). Genes: lysC (A5CBH24_16320, A0A3D3YIU9)
  L-aspartate + ATP = 4-phospho-L-aspartate + ADP [RHEA:23776]
Step 1 of 4: aspartate kinase (EC 2.7.2.4); homoserine dehydrogenase (EC 1.1.1.3). Genes: thrA (A5CBH24_18120, A0A4Y1WW46)
  L-aspartate + ATP = 4-phospho-L-aspartate + ADP [RHEA:23776]
  L-homoserine + NAD(+) = L-aspartate 4-semialdehyde + NADH + H(+) [RHEA:15757]
  L-homoserine + NADP(+) = L-aspartate 4-semialdehyde + NADPH + H(+) [RHEA:15761]
Step 2 of 4: aspartate-semialdehyde dehydrogenase (EC 1.2.1.11). Genes: asd (A5CBH24_16440, A0A4Y1WTB8)
  L-aspartate 4-semialdehyde + phosphate + NADP(+) = 4-phospho-L-aspartate + NADPH + H(+) [RHEA:24284]
Step 3 of 4: 4-hydroxy-tetrahydrodipicolinate synthase (EC 4.3.3.7). Genes: dapA (A5CBH24_26020, A0A4Y1WYD4)
  L-aspartate 4-semialdehyde + pyruvate = (2S,4S)-4-hydroxy-2,3,4,5-tetrahydrodipicolinate + H2O + H(+) [RHEA:34171]

Sub-pathway: DL-2,6-diaminopimelate from LL-2,6-diaminopimelate
Step 1 of 1: diaminopimelate epimerase (EC 5.1.1.7). Genes: dapF (A5CBH24_08560, A0A4Y1WR46)
  (2S,6S)-2,6-diaminopimelate = meso-2,6-diaminopimelate [RHEA:15393]

Sub-pathway: L-lysine from DL-2,6-diaminopimelate
Step 1 of 1: diaminopimelate decarboxylase (EC 4.1.1.20). Genes: lysA (A5CBH24_24050, A0A4Y1XQA0)
  meso-2,6-diaminopimelate + H(+) = L-lysine + CO2 [RHEA:15101]
